A KEGG organism pathway
Organism: Christiangramia salexigens (Prokaryotes > Bacteria > Bacteroidota > Christiangramia)
Projected from a reference pathway through KEGG orthologs, so not all of it need apply to this organism.

[Reaction sequence 1]
Step 1: Dimethylallyl diphosphate + Isopentenyl diphosphate => Geranyl diphosphate. Dimethylallyl diphosphate + Isopentenyl diphosphate <=> Diphosphate + Geranyl diphosphate (R01658, EC 2.5.1.1). Catalysed by geranylgeranyl diphosphate synthase, type II: LPB144_11360.
Step 2: Geranyl diphosphate + Isopentenyl diphosphate => trans,trans-Farnesyl diphosphate. Geranyl diphosphate + Isopentenyl diphosphate <=> Diphosphate + trans,trans-Farnesyl diphosphate (R02003, EC 2.5.1.10). Catalysed by geranylgeranyl diphosphate synthase, type II: LPB144_11360.
Step 3: trans,trans-Farnesyl diphosphate + Isopentenyl diphosphate => Geranylgeranyl diphosphate. trans,trans-Farnesyl diphosphate + Isopentenyl diphosphate <=> Diphosphate + Geranylgeranyl diphosphate (R02061, EC 2.5.1.29). Catalysed by geranylgeranyl diphosphate synthase, type II: LPB144_11360.

[Reaction sequence 2 (genes listed for only part of it)]
Step 1: Acetyl-CoA <=> Acetoacetyl-CoA. 2 Acetyl-CoA <=> CoA + Acetoacetyl-CoA (R00238, EC 2.3.1.9). Catalysed by acetyl-CoA C-acetyltransferase: LPB144_03990.
Step 2: Acetoacetyl-CoA + Acetyl-CoA => (S)-3-Hydroxy-3-methylglutaryl-CoA. Reaction R01978. No gene is listed for this step.
Step 3: (S)-3-Hydroxy-3-methylglutaryl-CoA => (R)-Mevalonate. Reaction R02082. No gene is listed for this step.
Step 4: (R)-Mevalonate => (R)-5-Phosphomevalonate. ATP + (R)-Mevalonate <=> ADP + (R)-5-Phosphomevalonate (R02245, EC 2.7.1.36). Catalysed by mevalonate kinase: LPB144_08995.
Step 5: (R)-5-Phosphomevalonate => (R)-5-Diphosphomevalonate. Reaction R03245. No gene is listed for this step.
Step 6: (R)-5-Diphosphomevalonate => Isopentenyl diphosphate. ATP + (R)-5-Diphosphomevalonate <=> ADP + Orthophosphate + Isopentenyl diphosphate + CO2 (R01121, EC 4.1.1.33). Catalysed by diphosphomevalonate decarboxylase: LPB144_08990.
Step 7: Isopentenyl diphosphate <=> Dimethylallyl diphosphate (R01123, EC 5.3.3.2). Catalysed by isopentenyl-diphosphate Delta-isomerase: LPB144_06300.

[Further reactions]
  (S)-3-Hydroxy-3-methylglutaryl-CoA <=> (R)-Mevalonate. (R)-Mevalonate + CoA + 2 NAD+ <=> (S)-3-Hydroxy-3-methylglutaryl-CoA + 2 NADH + 2 H+ (R02081, EC 1.1.1.88). Catalysed by hydroxymethylglutaryl-CoA reductase: LPB144_11860.
  D-Glyceraldehyde 3-phosphate + Pyruvate <=> 1-Deoxy-D-xylulose 5-phosphate. Pyruvate + D-Glyceraldehyde 3-phosphate <=> 1-Deoxy-D-xylulose 5-phosphate + CO2 (R05636, EC 2.2.1.7). Catalysed by 1-deoxy-D-xylulose-5-phosphate synthase: LPB144_09695.
  trans,trans-Farnesyl diphosphate => di-trans,poly-cis-Undecaprenyl diphosphate. trans,trans-Farnesyl diphosphate + 8 Isopentenyl diphosphate <=> di-trans,poly-cis-Undecaprenyl diphosphate + 8 Diphosphate (R06447, EC 2.5.1.31). Catalysed by undecaprenyl diphosphate synthase: LPB144_08110.
  trans,trans-Farnesyl diphosphate => all-trans-Octaprenyl diphosphate. trans,trans-Farnesyl diphosphate + 5 Isopentenyl diphosphate <=> all-trans-Octaprenyl diphosphate + 5 Diphosphate (R09248, EC 2.5.1.90). Catalysed by octaprenyl-diphosphate synthase: LPB144_07480.
  S-Farnesyl protein => Protein C-terminal S-farnesyl-L-cysteine. S-Farnesyl protein + H2O <=> Protein C-terminal S-farnesyl-L-cysteine + Peptide (R09845, EC 3.4.24.84). Catalysed by STE24 endopeptidase: LPB144_01085.

The pathway described above: Terpenoid backbone biosynthesis - Christiangramia salexigens
KEGG pathway grl00900
Class: Metabolism > Metabolism of terpenoids and polyketides

[Modules complete in this genome]
  C10-C20 isoprenoid biosynthesis, bacteria (M00364)
